AMP biosynthesis via de novo pathway in Duganella rivi

Class: Purine metabolism. Proteins placed by automatic annotation (unreviewed entries).

Sub-pathway: AMP from IMP
Step 1 of 2: adenylosuccinate synthase (EC 6.3.4.4). Genes: purA (GTP45_05690, A0A7X4GPM4)
  IMP + L-aspartate + GTP = N(6)-(1,2-dicarboxyethyl)-AMP + GDP + phosphate + 2 H(+) [RHEA:15753]
Step 2 of 2: adenylosuccinate lyase (EC 4.3.2.2). Genes: purB (GTP45_23275, A0A7X4KE57)
  N(6)-(1,2-dicarboxyethyl)-AMP = fumarate + AMP [RHEA:16853]
  (2S)-2-[5-amino-1-(5-phospho-beta-D-ribosyl)imidazole-4-carboxamido]succinate = 5-amino-1-(5-phospho-beta-D-ribosyl)imidazole-4-carboxamide + fumarate [RHEA:23920]
